Photosynthesis > photophosphorylation > linear electron flow > ferredoxin electron carrier activities > non-NADP-reduction-targeted ferredoxin (FdC)
Zoysia japonica ssp. nagirizaki, MapMan bin assignment (PLAZA 5.0)

Identifier: 1.1.5.1.2
Parent bin: Photosynthesis > photophosphorylation > linear electron flow > ferredoxin electron carrier activities

Genes assigned to this bin (1):
- Zjn_sc00002.1.g13890.1.am.mk
